Organism: Chlamydomonas reinhardtii
Source: MapMan bin assignment (PLAZA 5.0)

Genes assigned to this bin (1):
- CHLRE_10g437850v5 (uncharacterized protein)

MapMan bin: RNA processing > RNA 5'-end capping > CBP80-CBP20 mRNA Cap-Binding complex (CBC) > component CBP20
Identifier: 16.1.3.2
Parent bin: RNA processing > RNA 5'-end capping > CBP80-CBP20 mRNA Cap-Binding complex (CBC)
